One subsystem of phaeogem Aureococcus anophagefferens, a genome-scale metabolic model of Aureococcus anophagefferens: 11 reactions and 27 genes.

reaction | equation | compartment | EC | gene rule | PMID
(S)-Malate hydro-lyase | (S)-malate <-> fumarate + H2O | cytosol | - | (EGB09440) or (EGB10343) or (EGB02113) or (EGB12613 and EGB12476) | -
RXN-14971 | an electron-transfer quinone + succinate <-> an electron-transfer quinol + fumarate | cytosol | - | (EGB06597) or (EGB06691) | -
L-Glutamate:NAD+ oxidoreductase (deaminating) | H2O + L-glutamate + NAD+ <-> 2-oxoglutarate + ammonium + NADH + H+ | cytosol | - | EGB02220 and EGB08771 | -
IDH (ambiguous) | D-threo-isocitrate + NADP+ <-> 2-oxoglutarate + CO2 + NADPH | cytosol | - | (EGB13052) or (EGB08957) or (EGB06215) | -
(S)-malate:NAD+ oxidoreductase | (S)-malate + NAD+ <-> oxaloacetate + NADH + H+ | cytosol | - | (EGB04807) or (EGB05271) or (EGB05079) | -
Citrate oxaloacetate-lyase ((pro-3S)-CH2COO- -> acetyl-CoA) | acetyl-CoA + H2O + oxaloacetate -> citrate + CoA + H+ | cytosol | - | (EGB10485) or (EGB07296) | -
(R)-2-Methyl-3-oxopropanoyl-CoA 2-epimerase | (R)-methylmalonyl-CoA <-> (S)-methylmalonyl-CoA | cytosol | - | EGB11281 | -
Propanoyl-CoA:carbon-dioxide ligase (ADP-forming) | ATP + propanoyl-CoA + hydrogencarbonate <-> ADP + H+ + (S)-methylmalonyl-CoA + phosphate | cytosol | - | (EGB09190) or (EGB07363) or (EGB12164) or (EGB10386) or (EGB05390) | -
(R)-2-Methyl-3-oxopropanoyl-CoA CoA-carbonylmutase | (R)-methylmalonyl-CoA <-> succinyl-CoA | cytosol | - | EGB08390 | -
Succinate:CoA ligase (ADP-forming) | ATP + succinate + CoA <-> succinyl-CoA + ADP + phosphate | cytosol | - | (EGB07028) or (EGB06827) | -
RXN-8960 | (2R,3S)-β-methylmalyl-CoA <-> 2-methylfumaryl-CoA + H2O | cytosol | - | EGB09229 | -

Genes: EGB10485, EGB07296, EGB09440, EGB10343, EGB02113, EGB12613, EGB12476, EGB02220, EGB08771, EGB13052, EGB08957, EGB06215, EGB04807, EGB05271, EGB05079, EGB11281, EGB08390, EGB09190, EGB07363, EGB12164, EGB10386, EGB05390, EGB06597, EGB06691, EGB09229, EGB07028, EGB06827

Subsystem: methylaspartate cycle